Organism: Aquiflexum balticum DSM 16537. Proteins placed by automatic annotation (unreviewed entries).

Member: glycerol-3-phosphate dehydrogenase [NAD(P)(+)] (EC 1.1.1.94); glycerol-3-phosphate dehydrogenase (NAD(+)) (EC 1.1.1.8). Genes: gpsA (SAMN00777080_0224, A0A1W2GYR6)
  sn-glycerol 3-phosphate + NAD(+) = dihydroxyacetone phosphate + NADH + H(+) [RHEA:11092]
  sn-glycerol 3-phosphate + NADP(+) = dihydroxyacetone phosphate + NADPH + H(+) [RHEA:11096]

Pathway: glycerophospholipid metabolism (membrane lipid metabolism) in Aquiflexum balticum DSM 16537.
